Urea degradation in Caballeronia telluris

Class: Nitrogen metabolism. Proteins placed by automatic annotation (unreviewed entries).

Sub-pathway: CO(2) and NH(3) from urea (urease route)
Step 1 of 1: urease (EC 3.5.1.5). Genes: ureA (AWB66_04825, A0A158JWM2), ureC (AWB66_04823, A0A158JWV1), ureB (AWB66_04824, A0A158JX50)
  urea + 2 H2O + H(+) = hydrogencarbonate + 2 NH4(+) [RHEA:20557]
